UMP biosynthesis via de novo pathway in Sinorhizobium americanum

Class: Pyrimidine metabolism. Proteins placed by automatic annotation (unreviewed entries).

Sub-pathway: (S)-dihydroorotate from bicarbonate
Step 1 of 3: carbamoyl-phosphate synthase (glutamine-hydrolyzing) (EC 6.3.5.5); glutaminase (EC 3.5.1.2). Genes: carA (SAMCFNEI73_Ch2615, A0A1L3LP68)
  hydrogencarbonate + L-glutamine + 2 ATP + H2O = carbamoyl phosphate + L-glutamate + 2 ADP + phosphate + 2 H(+) [RHEA:18633]
  L-glutamine + H2O = L-glutamate + NH4(+) [RHEA:15889]
Step 1 of 3: carbamoyl-phosphate synthase (glutamine-hydrolyzing) (EC 6.3.5.5); carbamoyl-phosphate synthase (ammonia) (EC 6.3.4.16). Genes: carB (SAMCFNEI73_Ch1962, A0A1L3LMC2)
  hydrogencarbonate + L-glutamine + 2 ATP + H2O = carbamoyl phosphate + L-glutamate + 2 ADP + phosphate + 2 H(+) [RHEA:18633]
  hydrogencarbonate + NH4(+) + 2 ATP = carbamoyl phosphate + 2 ADP + phosphate + 2 H(+) [RHEA:18029]
Step 2 of 3: aspartate carbamoyltransferase (EC 2.1.3.2). Genes: pyrB (SAMCFNEI73_Ch1423, A0A1L3LKU6)
  carbamoyl phosphate + L-aspartate = N-carbamoyl-L-aspartate + phosphate + H(+) [RHEA:20013]
Step 3 of 3: dihydroorotase (EC 3.5.2.3). Genes: pyrC (SAMCFNEI73_Ch0484, A0A1L3LID2)
  (S)-dihydroorotate + H2O = N-carbamoyl-L-aspartate + H(+) [RHEA:24296]

Sub-pathway: orotate from (S)-dihydroorotate (quinone route)
Step 1 of 1: dihydroorotate dehydrogenase (quinone) (EC 1.3.5.2). Genes: pyrD (SAMCFNEI73_Ch0541, A0A1L3LIG2)
  (S)-dihydroorotate + a quinone = orotate + a quinol [RHEA:30187]

Sub-pathway: UMP from orotate
Step 1 of 2: orotate phosphoribosyltransferase (EC 2.4.2.10). Genes: pyrE (SAMCFNEI73_Ch0485, A0A1L3LIC5)
  orotidine 5'-phosphate + diphosphate = orotate + 5-phospho-alpha-D-ribose 1-diphosphate [RHEA:10380]
Step 2 of 2: orotidine-5'-phosphate decarboxylase (EC 4.1.1.23). Genes: pyrF (SAMCFNEI73_Ch0326, A0A1L3LHW9)
  orotidine 5'-phosphate + H(+) = UMP + CO2 [RHEA:11596]
